# Protein biosynthesis > ribosome biogenesis > small ribosomal subunit (SSU) > SSU processome > pre-40S ribosomal subunit nuclear assembly > UtpB module > assembly factor (UTP21)

Organism: Manihot esculenta
Source: MapMan bin assignment (MapMan store resource 540)

Genes assigned to this bin (1):
- LOC110606651 (WD repeat-containing protein 36)

Identifier: 17.1.3.2.1.3.2
Parent bin: Protein biosynthesis > ribosome biogenesis > small ribosomal subunit (SSU) > SSU processome > pre-40S ribosomal subunit nuclear assembly > UtpB module
